A KEGG organism pathway
Organism: Nomascus leucogenys (northern white-cheeked gibbon) (Eukaryotes > Animals > Mammals > Primates)
The steps and any description are KEGG's general ones. This genome's genes are matched to them by orthology.

## Interactions and regulation (reference wiring, genes placed by orthology)
101175807 [TRBV] group (101175807 [TRBV], 101176031 [TRBV], 101177905 [TRBV], 101179555 [TRBV]) binds 100589243 [ZAP70].
100589243 [ZAP70] activates LAT by phosphorylation.
LAT activates PLCG1.
PRKCQ activates CARD10/CARD11/CARD14 by phosphorylation.
IL1B activates IL1R1.
IL1R1 activates the complex of IRAK1/IRAK4 + MYD88 + TRAF6.
The complex of IRAK1/IRAK4 + MYD88 + TRAF6 activates the complex of TAB1/TAB2/TAB3 + MAP3K7.
100592223 [IGH] binds SYK.
SYK activates BTK by phosphorylation.
The complex of BTK + BLNK activates PLCG2.
PRKCB activates CARD10/CARD11/CARD14 by phosphorylation.
TNF activates TNFRSF1A.
TNFRSF1A activates the complex of TRAF2/TRAF5 + RIPK1 + TRADD.
The complex of TRAF2/TRAF5 + RIPK1 + TRADD activates the complex of TAB1/TAB2/TAB3 + MAP3K7.
EDA activates EDAR.
EDAR binds EDARADD.
EDARADD binds TRAF6.
TRAF6 activates the complex of TAB1/TAB2/TAB3 + MAP3K7.
EDA activates EDA2R.
EDA2R binds the complex of TRAF3 + TRAF6.
The complex of TRAF3 + TRAF6 activates the complex of TAB1/TAB2/TAB3 + MAP3K7.
BIRC3/BIRC2 ubiquitinates RIPK1.
CYLD inhibits TRAF6.
MAP3K7 activates IKBKB by phosphorylation.
IKBKB phosphorylates NFKBIA.
NFKBIA dissociates from the complex of NFKB1 + RELA.
The complex of NFKB1 + RELA induces expression of BIRC3/BIRC2, XIAP, BCL2L1, BCL2, GADD45A/GADD45G/GADD45B, TRAF1/TRAF2, BCL2A1, NFKB2, CXCL8, IL1B, TNF, TNFAIP3, NFKBIA, PTGS2, 100595480 [CCL4]/100602721 [CCL4], CXCL3/CXCL1/CXCL2 and VCAM1.
NFKB1 induces expression of CFLAR.
CD14 activates TLR4.
TLR4 activates the complex of TIRAP + MYD88 and the complex of TICAM2 + TICAM1.
The complex of TICAM2 + TICAM1 activates the complex of RIPK1 + TRAF6.
The complex of RIPK1 + TRAF6 activates the complex of TAB1/TAB2/TAB3 + MAP3K7.
The complex of TIRAP + MYD88 activates the complex of IRAK1/IRAK4 + TRAF6.
The complex of IRAK1/IRAK4 + TRAF6 activates the complex of TAB1/TAB2/TAB3 + MAP3K7.
TRIM25 ubiquitinates RIGI.
RIGI activates TRAF2/TRAF6.
TRAF2/TRAF6 activates the complex of TAB1/TAB2/TAB3 + MAP3K7.
PPP1R13L inhibits RELA.
CD40LG activates CD40.
CD40 binds TRAF6 and the complex of TRAF2 + TRAF3.
The complex of TRAF2 + TRAF3 activates MAP3K14.
MAP3K14 activates CHUK by phosphorylation.
CHUK activates NFKB2 by phosphorylation.
BIRC3/BIRC2 ubiquitinates TRAF3.
CSNK2A2/CSNK2A1/CSNK2B phosphorylates NFKBIA.
NFKBIA dissociates from the complex of NFKB1 + RELA.
The complex of NFKB1 + RELA induces expression of BCL2L1 and BCL2A1.
NFKBIA dissociates from the complex of NFKB1 + RELA.
The complex of NFKB1 + RELA induces expression of PLAU and BCL2L1.
TNFSF11 activates TNFRSF11A.
TNFRSF11A binds the complex of TRAF6 + TRAF2.
The complex of TRAF6 + TRAF2 activates MAP3K14 and the complex of TAB1/TAB2/TAB3 + MAP3K7.
The complex of LTA + LTB activates LTBR.
LTBR binds the complex of TRAF2 + TRAF5 and the complex of TRAF2 + TRAF3.
The complex of TRAF2 + TRAF5 activates MAP3K14.
MAP3K14 activates the complex of TAB1/TAB2/TAB3 + MAP3K7.
The complex of TRAF2 + TRAF3 activates MAP3K14.
TNFSF14 activates LTBR.
TNFSF13B activates TNFRSF13C.
TNFRSF13C binds the complex of TRAF2 + TRAF3.
The complex of TRAF2 + TRAF3 activates MAP3K14 and BTK.
BTK activates the complex of IKBKG + CHUK + IKBKB.
EDA2R binds the complex of TRAF3 + TRAF6.
The complex of TRAF3 + TRAF6 activates MAP3K14.
NFKB2 induces expression of CCL13, CCL19/115836373 [CCL19], CCL21/115836374 [CCL21], CXCL12, TNFSF13B and ICAM1.

## Genes
PLCG1 (100591458): 1-phosphatidylinositol 4,5-bisphosphate phosphodiesterase gamma-1 isoform X1 [K01116; EC 3.1.4.11]
PLAU (100581844): urokinase-type plasminogen activator [K01348; EC 3.4.21.73]
BCL2 (100599011): apoptosis regulator Bcl-2 [K02161]
BCL2A1 (100587457): bcl-2-related protein A1 [K02162]
NFKB1 (100581655): nuclear factor NF-kappa-B p105 subunit isoform X1 [K02580]
RIPK1 (100599272): receptor-interacting serine/threonine-protein kinase 1 isoform X1 [K02861; EC 2.7.11.1]
CSNK2A2 (100588149): casein kinase II subunit alpha' [K03097; EC 2.7.11.1]
CSNK2A1 (100602220): casein kinase II subunit alpha [K03097; EC 2.7.11.1]
CSNK2B (100589867): casein kinase II subunit beta [K03115]
TNF (100583968): tumor necrosis factor [K03156]
LTB (100584298): lymphotoxin beta (TNF superfamily, member 3) [K03157]
TNFRSF1A (100581749): tumor necrosis factor receptor superfamily member 1A isoform X4 [K03158]
LTBR (100582084): tumor necrosis factor receptor superfamily member 3 isoform X1 [K03159]
CD40 (100598599): tumor necrosis factor receptor superfamily member 5 isoform X1 [K03160]
CD40LG (100594974): CD40 ligand isoform X1 [K03161]
TRADD (100607674): tumor necrosis factor receptor type 1-associated DEATH domain protein isoform X1 [K03171]
TRAF1 (100605879): TNF receptor-associated factor 1 isoform X1 [K03172]
TRAF2 (100590721): TNF receptor-associated factor 2 isoform X2 [K03173; EC 2.3.2.27]
TRAF3 (100606382): TNF receptor-associated factor 3 isoform X1 [K03174]
TRAF6 (100595327): TNF receptor-associated factor 6 isoform X1 [K03175; EC 2.3.2.27]
IL1R1 (100586658): interleukin-1 receptor type 1 [K04386]
CD14 (100605324): monocyte differentiation antigen CD14 [K04391]
GADD45A (100583800): growth arrest and DNA damage-inducible protein GADD45 alpha [K04402]
GADD45G (100593432): growth arrest and DNA damage-inducible protein GADD45 gamma [K04402]
GADD45B (115830865): growth arrest and DNA damage-inducible protein GADD45 beta [K04402]
TAB1 (100587157): TGF-beta-activated kinase 1 and MAP3K7-binding protein 1 [K04403]
TAB2 (100597932): TGF-beta-activated kinase 1 and MAP3K7-binding protein 2 [K04404]
MAP3K7 (100596471): mitogen-activated protein kinase kinase kinase 7 isoform X1 [K04427; EC 2.7.11.25]
MAP3K14 (100600394): mitogen-activated protein kinase kinase kinase 14 isoform X2 [K04466; EC 2.7.11.25]
CHUK (100596225): inhibitor of nuclear factor kappa-B kinase subunit alpha isoform X1 [K04467; EC 2.7.11.10]
NFKB2 (100590797): nuclear factor NF-kappa-B p100 subunit isoform X2 [K04469]
IL1B (100587357): interleukin-1 beta [K04519]
BCL2L1 (100595330): bcl-2-like protein 1 [K04570]
CFLAR (100589650): CASP8 and FADD-like apoptosis regulator isoform X2 [K04724]
XIAP (100597865): E3 ubiquitin-protein ligase XIAP isoform X4 [K04725; EC 2.3.2.27]
MYD88 (100598173): myeloid differentiation primary response protein MyD88 isoform X2 [K04729]
IRAK1 (100588136): interleukin-1 receptor-associated kinase 1 isoform X1 [K04730; EC 2.7.11.1]
IRAK4 (100602648): interleukin-1 receptor-associated kinase 4 isoform X2 [K04733; EC 2.7.11.1]
NFKBIA (100599351): NF-kappa-B inhibitor alpha [K04734]
RELA (100588439): transcription factor p65 [K04735]
TNFRSF11A (100600585): tumor necrosis factor receptor superfamily member 11A isoform X1 [K05147]
TNFRSF13C (100592436): tumor necrosis factor receptor superfamily member 13C [K05151]
EDAR (100593426): tumor necrosis factor receptor superfamily member EDAR [K05162]
EDA2R (100603908): tumor necrosis factor receptor superfamily member 27 [K05163]
LBP (100579295): lipopolysaccharide-binding protein [K05399]
LY96 (100600389): lymphocyte antigen 96 [K05400]
TIRAP (100601986): toll/interleukin-1 receptor domain-containing adapter protein isoform X2 [K05403]
TICAM2 (100593642): TRIF-related adaptor molecule [K05409]
LTA (100581070): lymphotoxin-alpha [K05468]
TNFSF11 (100599838): tumor necrosis factor ligand superfamily member 11 isoform X1 [K05473]
TNFSF13B (100602206): tumor necrosis factor ligand superfamily member 13B [K05476]
TNFSF14 (100595823): tumor necrosis factor ligand superfamily member 14 isoform X1 [K05477]
EDA (100607851): ectodysplasin-A [K05480]
CXCL3 (100588392): C-X-C motif chemokine 3 [K05505]
CXCL1 (100591876): growth-regulated alpha protein [K05505]
CXCL2 (100592551): C-X-C motif chemokine 2 isoform X2 [K05505]
CCL19 (100607679): C-C motif chemokine 19 [K05512]
115836373: C-C motif chemokine 19-like [K05512]
TICAM1 (100588929): TIR domain-containing adapter molecule 1 [K05842]
LYN (100593961): tyrosine-protein kinase Lyn isoform X2 [K05854; EC 2.7.10.2]
SYK (100590261): tyrosine-protein kinase SYK [K05855; EC 2.7.10.2]
LCK (100585201): tyrosine-protein kinase Lck isoform X1 [K05856; EC 2.7.10.2]
PLCG2 (100604145): 1-phosphatidylinositol 4,5-bisphosphate phosphodiesterase gamma-2 [K05859; EC 3.1.4.11]
ICAM1 (100593834): intercellular adhesion molecule 1 [K06490]
VCAM1 (100584229): vascular cell adhesion protein 1 isoform X1 [K06527]
100592223: immunoglobulin heavy chain [K06856]
IKBKB (100588081): inhibitor of nuclear factor kappa-B kinase subunit beta isoform X1 [K07209; EC 2.7.11.10]
IKBKG (100603768): NF-kappa-B essential modulator isoform X1 [K07210]
100589243: tyrosine-protein kinase ZAP-70 isoform X1 [K07360; EC 2.7.10.2]
LAT (100605633): linker for activation of T cells family member 1 [K07362]
CARD11 (100591575): caspase recruitment domain-containing protein 11 [K07367]
BCL10 (100601234): B-cell CLL/lymphoma 10 [K07368]
MALT1 (100590402): mucosa-associated lymphoid tissue lymphoma translocation protein 1 [K07369; EC 3.4.22.-]
BTK (100594539): tyrosine-protein kinase BTK isoform X1 [K07370; EC 2.7.10.2]
BLNK (100593492): B-cell linker protein [K07371]
CYLD (100591191): ubiquitin carboxyl-terminal hydrolase CYLD [K08601; EC 3.4.19.12]
TRAF5 (100601779): TNF receptor-associated factor 5 isoform X1 [K09849]
CXCL8 (100586157): interleukin-8 [K10030]
CXCL12 (100580964): stromal cell-derived factor 1 isoform X2 [K10031]
PIDD1 (100599114): p53-induced death domain-containing protein 1 isoform X1 [K10130]
TLR4 (100601154): toll-like receptor 4 isoform X1 [K10160]
UBE2I (100583288): SUMO-conjugating enzyme UBC9 isoform X1 [K10577]
TRIM25 (100599729): E3 ubiquitin/ISG15 ligase TRIM25 [K10652; EC 2.3.2.27]
101175807: T-cell receptor beta chain V region [K10785]
101176031: T-cell receptor beta chain V region [K10785]
101177905: T-cell receptor beta chain V region [K10785]
101179555: T-cell receptor beta chain V region [K10785]
TNFAIP3 (100600197): tumor necrosis factor alpha-induced protein 3 [K11859; EC 3.4.19.12]
PTGS2 (100591090): prostaglandin G/H synthase 2 [K11987; EC 1.14.99.1]
RIGI (100587393): LOW QUALITY PROTEIN: probable ATP-dependent RNA helicase DDX58 [K12646; EC 5.6.2.6]
TAB3 (100580022): TGF-beta-activated kinase 1 and MAP3K7-binding protein 3 isoform X1 [K12793]
100595480: C-C motif chemokine 4-like isoform X4 [K12964]
100602721: C-C motif chemokine 4-like isoform X4 [K12964]
BIRC3 (100579740): baculoviral IAP repeat-containing protein 3 [K16060]
BIRC2 (100580307): baculoviral IAP repeat-containing protein 2 [K16060]
CCL21 (100607334): C-C motif chemokine 21 [K16062]
115836374: C-C motif chemokine 21-like [K16062]
PIAS4 (100590817): E3 SUMO-protein ligase PIAS4 [K16065; EC 2.3.2.27]
ERC1 (100596355): ELKS/RAB6-interacting/CAST family member 1 [K16072]
CCL13 (100601231): C-C motif chemokine 13 [K16595]
PRKCQ (100583445): protein kinase C theta type [K18052; EC 2.7.11.13]
PRKCB (100590939): protein kinase C beta type isoform X2 [K19662; EC 2.7.11.13]
CARD10 (100581709): caspase recruitment domain-containing protein 10 [K20912]
CARD14 (100584812): caspase recruitment domain-containing protein 14 [K20913]
EDARADD (115830356): ectodysplasin-A receptor-associated adapter protein [K23324]
PARP1 (100594648): poly [ADP-ribose] polymerase 1 [K24070; EC 2.4.2.30]
PPP1R13L (100596477): RelA-associated inhibitor [K27356]

Name of this pathway: NF-kappa B signaling pathway - Nomascus leucogenys (northern white-cheeked gibbon)
KEGG pathway nle04064
Class: Environmental Information Processing > Signal transduction
